A KEGG organism pathway
Organism: Halomicrobium sp. LC1Hm (Prokaryotes > Archaea > Methanobacteriota > Halomicrobium)
Genes are placed on KEGG's reference pathway by orthology. The organism may not use every step.

Reaction sequence 1:
Step 1: Lycopene => Dihydroisopentenyldehydrorhodopin. Dimethylallyl diphosphate + Lycopene + H2O <=> Dihydroisopentenyldehydrorhodopin + Diphosphate (R12285, EC 2.5.1.150). Catalysed by lycopene elongase/hydratase (dihydrobisanhydrobacterioruberin-forming): ubiA (LC1Hm_0582).
Step 2: Dihydroisopentenyldehydrorhodopin => Isopentenyldehydrorhodopin. Dihydroisopentenyldehydrorhodopin + Acceptor <=> Isopentenyldehydrorhodopin + Reduced acceptor (R12708, EC 1.3.99.37). Catalysed by 1-hydroxy-2-isopentenylcarotenoid 3,4-desaturase: LC1Hm_0581.
Step 3: Isopentenyldehydrorhodopin => Dihydrobisanhydrobacterioruberin. Dimethylallyl diphosphate + Isopentenyldehydrorhodopin + H2O <=> Dihydrobisanhydrobacterioruberin + Diphosphate (R12286, EC 2.5.1.150). Catalysed by lycopene elongase/hydratase (dihydrobisanhydrobacterioruberin-forming): ubiA.
Step 4: Dihydrobisanhydrobacterioruberin => Bisanhydrobacterioruberin. Dihydrobisanhydrobacterioruberin + Acceptor <=> Bisanhydrobacterioruberin + Reduced acceptor (R12709, EC 1.3.99.37). Catalysed by 1-hydroxy-2-isopentenylcarotenoid 3,4-desaturase: LC1Hm_0581.
Step 5: Bisanhydrobacterioruberin => Monoanhydrobacterioruberin. Monoanhydrobacterioruberin <=> Bisanhydrobacterioruberin + H2O (R12712, EC 4.2.1.161). Catalysed by bisanhydrobacterioruberin hydratase: LC1Hm_0583.
Step 6: Monoanhydrobacterioruberin => Bacterioruberin. Bacterioruberin <=> Monoanhydrobacterioruberin + H2O (R12711, EC 4.2.1.161). Catalysed by bisanhydrobacterioruberin hydratase: LC1Hm_0583.

Reaction sequence 2 (genes listed for only part of it):
Step 1: Lycopene <=> gamma-Carotene (R05341, EC 5.5.1.19). Catalysed by lycopene beta-cyclase: LC1Hm_0498.
Step 2: gamma-Carotene <=> beta-Carotene (R03824, EC 5.5.1.19). Catalysed by lycopene beta-cyclase: LC1Hm_0498.
Step 3: beta-Carotene => beta-Cryptoxanthin. Reaction R07558. No gene is listed for this step.
Step 4: beta-Cryptoxanthin => Zeaxanthin. Reaction R07559. No gene is listed for this step.

Further reactions:
- Geranylgeranyl diphosphate => Prephytoene diphosphate. 2 Geranylgeranyl diphosphate <=> Diphosphate + Prephytoene diphosphate (R02065, EC 2.5.1.32). Catalysed by 15-cis-phytoene synthase: crtB (LC1Hm_2805).
- Prephytoene diphosphate => 15-cis-Phytoene. Prephytoene diphosphate <=> Diphosphate + 15-cis-Phytoene (R04218, EC 2.5.1.32). Catalysed by 15-cis-phytoene synthase: crtB.
- Prephytoene diphosphate => 15-cis-Phytoene. Prephytoene diphosphate <=> all-trans-Phytoene + Diphosphate (R07270, EC 2.5.1.32). Catalysed by 15-cis-phytoene synthase: crtB.

Name of this pathway: Carotenoid biosynthesis - Halomicrobium sp. LC1Hm
KEGG pathway hall00906
Class: Metabolism > Metabolism of terpenoids and polyketides

Modules complete in this genome:
- Bacterioruberin biosynthesis, archaea, lycopene => bacterioruberin (M01041)
